AMP biosynthesis via de novo pathway in Actinorugispora endophytica

Class: Purine metabolism. Proteins placed by automatic annotation (unreviewed entries).

Sub-pathway: AMP from IMP
Step 1 of 2: adenylosuccinate synthase (EC 6.3.4.4). Genes: purA (EV190_12532, A0A4R6UMF5), purA (EV190_10551, A0A4R6UZM8)
  IMP + L-aspartate + GTP = N(6)-(1,2-dicarboxyethyl)-AMP + GDP + phosphate + 2 H(+) [RHEA:15753]
Step 2 of 2: adenylosuccinate lyase (EC 4.3.2.2). Genes: EV190_10547 (A0A4R6V2M6)
  N(6)-(1,2-dicarboxyethyl)-AMP = fumarate + AMP [RHEA:16853]
  (2S)-2-[5-amino-1-(5-phospho-beta-D-ribosyl)imidazole-4-carboxamido]succinate = 5-amino-1-(5-phospho-beta-D-ribosyl)imidazole-4-carboxamide + fumarate [RHEA:23920]
